Lysine biosynthesis - Methanoplanus endosymbiosus
KEGG pathway mend00300
Organism: Methanoplanus endosymbiosus (Prokaryotes > Archaea > Methanobacteriota > Methanoplanus)
The steps and any description are KEGG's general ones. This genome's genes are matched to them by orthology.
Class: Metabolism > Amino acid metabolism

Lysine biosynthesis, DAP aminotransferase pathway, aspartate => lysine (module M00527, complete in this genome)
1. L-Aspartate => 4-Phospho-L-aspartate. ATP + L-Aspartate <=> ADP + 4-Phospho-L-aspartate (R00480, EC 2.7.2.4). Catalysed by aspartate kinase: L6E24_08595.
2. 4-Phospho-L-aspartate => L-Aspartate 4-semialdehyde. L-Aspartate 4-semialdehyde + Orthophosphate + NADP+ <=> 4-Phospho-L-aspartate + NADPH + H+ (R02291, EC 1.2.1.11). Catalysed by aspartate-semialdehyde dehydrogenase: asd (L6E24_13650).
3. L-Aspartate 4-semialdehyde => (2S,4S)-4-Hydroxy-2,3,4,5-tetrahydrodipicolinate. L-Aspartate 4-semialdehyde + Pyruvate <=> (2S,4S)-4-Hydroxy-2,3,4,5-tetrahydrodipicolinate + H2O (R10147, EC 4.3.3.7). Catalysed by 4-hydroxy-tetrahydrodipicolinate synthase: dapA (L6E24_13665).
4. (2S,4S)-4-Hydroxy-2,3,4,5-tetrahydrodipicolinate => 2,3,4,5-Tetrahydrodipicolinate. 2,3,4,5-Tetrahydrodipicolinate + NAD+ + H2O <=> (2S,4S)-4-Hydroxy-2,3,4,5-tetrahydrodipicolinate + NADH + H+ (R04198, EC 1.17.1.8). Catalysed by 4-hydroxy-tetrahydrodipicolinate reductase: dapB (L6E24_13660). Alternatively: 2,3,4,5-Tetrahydrodipicolinate + NADP+ + H2O <=> (2S,4S)-4-Hydroxy-2,3,4,5-tetrahydrodipicolinate + NADPH + H+ (R04199, EC 1.17.1.8). Catalysed by 4-hydroxy-tetrahydrodipicolinate reductase: dapB.
5. 2,3,4,5-Tetrahydrodipicolinate <=> LL-2,6-Diaminoheptanedioate. LL-2,6-Diaminoheptanedioate + 2-Oxoglutarate <=> 2,3,4,5-Tetrahydrodipicolinate + L-Glutamate + H2O (R07613, EC 2.6.1.83). Catalysed by LL-diaminopimelate aminotransferase: L6E24_05095.
6. LL-2,6-Diaminoheptanedioate <=> meso-2,6-Diaminoheptanedioate (R02735, EC 5.1.1.7). Catalysed by diaminopimelate epimerase: dapF (L6E24_00940).
7. meso-2,6-Diaminoheptanedioate => L-Lysine. meso-2,6-Diaminoheptanedioate <=> L-Lysine + CO2 (R00451, EC 4.1.1.20). Catalysed by diaminopimelate decarboxylase: lysA (L6E24_05090).

Further reactions
  2-Oxoglutarate + Acetyl-CoA => (R)-2-Hydroxybutane-1,2,4-tricarboxylate. Acetyl-CoA + H2O + 2-Oxoglutarate <=> (R)-2-Hydroxybutane-1,2,4-tricarboxylate + CoA (R00271, EC 2.3.3.14). Catalysed by methanogen homocitrate synthase: L6E24_09230.
  (R)-2-Hydroxybutane-1,2,4-tricarboxylate <=> (Z)-But-1-ene-1,2,4-tricarboxylate. (R)-2-Hydroxybutane-1,2,4-tricarboxylate <=> (Z)-But-1-ene-1,2,4-tricarboxylate + H2O (R03444, EC 4.2.1.114). Catalysed by methanogen homoaconitase large subunit: L6E24_09225.
  (Z)-But-1-ene-1,2,4-tricarboxylate <=> Homoisocitrate. Homoisocitrate <=> (Z)-But-1-ene-1,2,4-tricarboxylate + H2O (R04371, EC 4.2.1.114). Catalysed by methanogen homoaconitase large subunit: L6E24_09225.
  Homoisocitrate <=> 2-Oxoadipate. Homoisocitrate + NAD+ <=> 2-Oxoadipate + CO2 + NADH + H+ (R01934, EC 1.1.1.87). Catalysed by methanogen homoisocitrate dehydrogenase: L6E24_09210.
  2-Oxoadipate <=> L-2-Aminoadipate. L-2-Aminoadipate + 2-Oxoglutarate <=> 2-Oxoadipate + L-Glutamate (R01939, EC 2.6.1.39). Catalysed by 2-aminoadipate transaminase: L6E24_05590.
  N-Succinyl-2-L-amino-6-oxoheptanedioate <=> N-Succinyl-LL-2,6-diaminoheptanedioate. N-Succinyl-LL-2,6-diaminoheptanedioate + 2-Oxoglutarate <=> N-Succinyl-2-L-amino-6-oxoheptanedioate + L-Glutamate (R04475, EC 2.6.1.17). Catalysed by acetylornithine/N-succinyldiaminopimelate aminotransferase: L6E24_09705.
  L-Homoserine <=> L-Aspartate 4-semialdehyde. L-Homoserine + NAD+ <=> L-Aspartate 4-semialdehyde + NADH + H+ (R01773, EC 1.1.1.3). Catalysed by homoserine dehydrogenase: L6E24_13920.
  L-Homoserine <=> L-Aspartate 4-semialdehyde. L-Homoserine + NADP+ <=> L-Aspartate 4-semialdehyde + NADPH + H+ (R01775, EC 1.1.1.3). Catalysed by homoserine dehydrogenase: L6E24_13920.

Modules complete in this genome
  Lysine biosynthesis, DAP aminotransferase pathway, aspartate => lysine (M00527)
